AGORA2 Flaviflexus massiliensis SIT4: Fatty acid oxidation
Organism: Flaviflexus massiliensis SIT4
6 reactions and 1 gene.

reaction | equation | compartment | EC | gene rule | PMID
acetyl-CoA C-acyltransferase (butanoyl-CoA) (r) | Acetyl-CoA + Butanoyl-CoA <-> 3-Oxohexanoyl-CoA + CoA | cytosol | 2.3.1.16 | BN1241_RS07070 or BN1241_RS07070 | -
acetyl-CoA C-acyltransferase (hexanoyl-CoA) (r) | Acetyl-CoA + Hexanoyl-CoA (n-C6:0CoA) <-> 3-Oxooctanoyl-CoA + CoA | cytosol | 2.3.1.16 | BN1241_RS07070 | -
acetyl-CoA C-acyltransferase (octanoyl-CoA) (r) | Acetyl-CoA + Octanoyl-CoA (n-C8:0CoA) <-> 3-Oxodecanoyl-CoA + CoA | cytosol | 2.3.1.16 | BN1241_RS07070 | -
acetyl-CoA C-acyltransferase (decanoyl-CoA) (r) | Acetyl-CoA + Decanoyl-CoA (n-C10:0CoA) <-> 3-Oxododecanoyl-CoA + CoA | cytosol | 2.3.1.16 | BN1241_RS07070 | -
acetyl-CoA C-acyltransferase (dodecanoyl-CoA) (r) | Acetyl-CoA + Dodecanoyl-CoA (n-C12:0CoA) <-> 3-Oxotetradecanoyl-CoA + CoA | cytosol | 2.3.1.16 | BN1241_RS07070 | -
acetyl-CoA C-acyltransferase (tetradecanoyl-CoA) (r) | Acetyl-CoA + Tetradecanoyl-CoA (n-C14:0CoA) <-> 3-oxopalmitoyl-CoA(4-) + CoA | cytosol | 2.3.1.16 | BN1241_RS07070 | -